Corynebacterium-Pseudopelargi (paromita98/RECONSTRUCTION-OF-GENOME-SCALE-METABOLIC-MODEL): dTDP-4-O-demethyl-beta-L-noviose biosynthesis
Organism: Corynebacterium pseudopelargi
3 reactions and 2 genes.

1. dTTP:alpha-D-glucose-1-phosphate thymidylyltransferase, EC 2.7.7.24
   Glucose-1-phosphate + TTP <=> PPi + dTDPglucose  (cytosol)
   Genes: NZ_CP033898_1_2149840_2150697
   KEGG R02328; MetaNetX MNXR99846

2. dTDPglucose 4,6-hydro-lyase, EC 4.2.1.46
   dTDPglucose => H2O + dTDP-4-oxo-6-deoxy-D-glucose  (cytosol)
   Genes: NZ_CP033898_1_2147416_2148333
   KEGG R06513; MetaNetX MNXR104761

3. dTDP-4-dehydro-6-deoxy-D-glucose 3,5-epimerase, EC 5.1.3.13
   dTDP-4-oxo-6-deoxy-D-glucose <=> dTDP-4-oxo-L-rhamnose  (cytosol)
   KEGG R06514; MetaNetX MNXR104759